Organism: Enterococcus casseliflavus EC20. Proteins placed by automatic annotation (unreviewed entries).

Sub-pathway: L-threonine from L-aspartate
Step 1 of 5: aspartate kinase (EC 2.7.2.4). Genes: ECBG_00017 (C9A556)
  L-aspartate + ATP = 4-phospho-L-aspartate + ADP [RHEA:23776]
Step 2 of 5: aspartate-semialdehyde dehydrogenase (EC 1.2.1.11). Genes: asd (ECBG_02547, C9ABL9)
  L-aspartate 4-semialdehyde + phosphate + NADP(+) = 4-phospho-L-aspartate + NADPH + H(+) [RHEA:24284]
Step 3 of 5: homoserine dehydrogenase (EC 1.1.1.3). Genes: ECBG_00705 (C9A7H5)
  L-homoserine + NADP(+) = L-aspartate 4-semialdehyde + NADPH + H(+) [RHEA:15761]
Step 4 of 5: homoserine kinase (EC 2.7.1.39). Genes: thrB (ECBG_00707, C9A7H7)
  L-homoserine + ATP = O-phospho-L-homoserine + ADP + H(+) [RHEA:13985]
Step 5 of 5: threonine synthase (EC 4.2.3.1). Genes: ECBG_00706 (C9A7H6)
  O-phospho-L-homoserine + H2O = L-threonine + phosphate [RHEA:10840]

Pathway: L-threonine biosynthesis (amino-acid biosynthesis) in Enterococcus casseliflavus EC20.
